# Fxyd3
Organism: Mus musculus (translated from human by orthology)
Evidence: text mining, prediction, high-throughput screens or automatic expansion of pathway diagrams; not curated as such by hand
Identifier: Q61835
Protein name: FXYD domain-containing ion transport regulator 3

Text-mined or predicted regulation:
1. Foxo3 (Forkhead box protein O3) induces transcription of Fxyd3 [TFactS, DoRothEA confidence D; PMID 12351634]
2. Transcription factors without a cited paper, each regulates transcription of Fxyd3: Batf, Bcl11a, Bcl3, Bclaf1, Chd2, E2f6, Ebf1, Ep300, Hdac2, Irf4, Max, Mef2a, Mef2c, Nfkb1, Nrf1, Pax5, Rad21, Rxra, Smc3, Sp1, Spi1, Srf, Tal1, Tbp, Tcf12, Usf1, Usf2, Wrnip1, Yy1, Znf143 [ENCODE-distal]; Cebpa, Esr1, Hnf4a, Mitf, Stat1, Tp53 [PAZAR, DoRothEA confidence D]; Ctcf [ENCODE-distal, ENCODE-proximal, PAZAR, DoRothEA confidence D]; Egr1 [ENCODE-distal, PAZAR, DoRothEA confidence D]; Foxa1, Tfap2c [ARACNe-GTEx, PAZAR, DoRothEA confidence D]